A KEGG organism pathway
Organism: Equus caballus (horse) (Eukaryotes > Animals > Mammals > Perissodactyla)
Projected from a reference pathway through KEGG orthologs, so not all of it need apply to this organism.

[Interactions and regulation (reference wiring, genes placed by orthology)]
The complex of ATRIP + ATR phosphorylates FANCM, FANCA, FANCG and FANCI.
FANCM binds FAAP24 and CENPX.
FAAP24 binds TELO2.
TELO2 activates ATR.
ATR phosphorylates BRCA1.
The complex of USP1 + WDR48 inhibits FANCL.
The complex of FANCM + FANCG + FANCL + FAAP100 + FANCA + FANCB + UBE2T + CENPX + FANCC + FAAP24 + HES1 + FANCE + FANCF ubiquitinates FANCI and FANCD2.
FANCD2 activates BRCA2 and FAN1.
BRCA2 activates RAD51.
FAN1 activates the complex of MLH1 + PMS2.
The complex of RMI1 + RMI2 + TOP3B/TOP3A binds FANCM and RPA1 group (RPA1, RPA2, RPA3, RPA4).
BRIP1 binds the complex of PALB2 + BRCA2.
BRIP1 activates the complex of MLH1 + PMS2.
The complex of PALB2 + BRCA2 activates RAD51C.

[Genes]
REV3L (100072399): DNA polymerase zeta catalytic subunit isoform X1 [K02350; EC 2.7.7.7]
TOP3B (100051153): DNA topoisomerase 3-beta-1 isoform X1 [K03165; EC 5.6.2.1]
TOP3A (100051666): DNA topoisomerase 3-alpha isoform X1 [K03165; EC 5.6.2.1]
POLH (100067518): DNA polymerase eta [K03509; EC 2.7.7.7]
POLI (100070107): DNA polymerase iota isoform X1 [K03510; EC 2.7.7.7]
POLK (100065534): DNA polymerase kappa [K03511; EC 2.7.7.7]
REV1 (100050347): DNA repair protein REV1 isoform X2 [K03515; EC 2.7.7.-]
RAD51 (100071340): DNA repair protein RAD51 homolog 1 [K04482]
HES1 (100069015): transcription factor HES-1 [K06054]
ATR (100062529): serine/threonine-protein kinase ATR isoform X1 [K06640; EC 2.7.11.1]
RPA1 (100072427): replication protein A 70 kDa DNA-binding subunit [K07466]
MLH1 (100050351): DNA mismatch repair protein Mlh1 isoform X1 [K08734]
BRCA2 (100064578): breast cancer type 2 susceptibility protein isoform X1 [K08775]
MUS81 (100051745): crossover junction endonuclease MUS81 [K08991; EC 3.1.22.-]
SLX4 (100069533): structure-specific endonuclease subunit SLX4 isoform X1 [K10484]
BRCA1 (100051990): breast cancer type 1 susceptibility protein isoform X4 [K10605; EC 2.3.2.27]
FANCL (100065770): E3 ubiquitin-protein ligase FANCL isoform X1 [K10606; EC 2.3.2.27]
RPA2 (100070826): replication protein A 32 kDa subunit [K10739]
RPA3 (100063929): replication protein A 14 kDa subunit [K10740]
RPA4 (100057104): replication protein A 30 kDa subunit [K10741]
ERCC4 (100050812): DNA repair endonuclease XPF [K10848; EC 3.1.-.-]
ERCC1 (100065660): DNA excision repair protein ERCC-1 [K10849]
PMS2 (100062380): mismatch repair endonuclease PMS2 isoform X1 [K10858]
RAD51C (100070966): DNA repair protein RAD51 homolog 3 [K10870]
EME1 (100056366): crossover junction endonuclease EME1 isoform X1 [K10882; EC 3.1.22.-]
EME2 (100146452): probable crossover junction endonuclease EME2 [K10883]
FANCA (100052495): Fanconi anemia group A protein isoform X1 [K10888]
FANCB (100055607): Fanconi anemia group B protein isoform X1 [K10889]
FANCC (100061359): Fanconi anemia group C protein [K10890]
FANCD2 (100051871): Fanconi anemia group D2 protein isoform X2 [K10891]
FANCE (100063042): Fanconi anemia group E protein [K10892]
FANCF (100146695): Fanconi anemia group F protein [K10893]
FANCG (100068211): Fanconi anemia group G protein isoform X1 [K10894]
FANCI (100069712): Fanconi anemia group I protein isoform X1 [K10895]
FANCM (100063761): Fanconi anemia group M protein isoform X1 [K10896]
PALB2 (100069097): partner and localizer of BRCA2 isoform X1 [K10897]
FAAP24 (100056158): Fanconi anemia core complex-associated protein 24 isoform X1 [K10898]
ATRIP (100063799): ATR-interacting protein isoform X1 [K10905]
RMI1 (100052791): recQ-mediated genome instability protein 1 [K10990]
FAAP100 (100055917): Fanconi anemia core complex-associated protein 100 [K10993]
TELO2 (100067764): telomere length regulation protein TEL2 homolog isoform X1 [K11137]
USP1 (100070397): ubiquitin carboxyl-terminal hydrolase 1 isoform X1 [K11832; EC 3.4.19.12]
UBE2T (100063899): ubiquitin-conjugating enzyme E2 T [K13960; EC 2.3.2.23]
SLX1A (100066262): structure-specific endonuclease subunit SLX1 isoform X1 [K15078; EC 3.6.1.-]
CENPX (100054784): centromere protein X [K15360]
WDR48 (100068457): WD repeat-containing protein 48 [K15361]
BRIP1 (100071185): Fanconi anemia group J protein [K15362; EC 5.6.2.3]
FAN1 (100059669): fanconi-associated nuclease 1 isoform X2 [K15363; EC 3.1.21.-, 3.1.4.1]
RMI2 (111767564): recQ-mediated genome instability protein 2 [K15365]
POLN (100051163): DNA polymerase nu isoform X2 [K16618; EC 2.7.7.7]

This pathway is Fanconi anemia pathway - Equus caballus (horse).
KEGG pathway ecb03460
Class: Genetic Information Processing > Replication and repair

The Fanconi anemia pathway is required for the efficient repair of damaged DNA, especially interstrand cross-links (ICLs). DNA ICL is directly recognized by FANCM and associated proteins, that recruit the FA core complex. The FA core complex monoubiquitinates FANCD2 and FANCI. The monoubiquitinated FANCD2/FANCI becomes an active form and interacts with a series of DNA repair proteins and facilitates downstream repair pathways. Fanconi anemia is caused by mutations in one of at least 13 FA genes and is characterized by congenital growth abnormalities, bone marrow failure and cancer predisposition.
